# RNA biosynthesis > RNA polymerase II-dependent transcription > transcription termination > helicase (SEN1)

Organism: Arabidopsis thaliana
Source: MapMan bin assignment (MapMan store resource 532)

Genes assigned to this bin (1):
- AT1G16800 (P-loop containing nucleoside triphosphate hydrolases superfamily protein)

Identifier: 15.3.6.1
Parent bin: RNA biosynthesis > RNA polymerase II-dependent transcription > transcription termination
